Pathway: Nucleotide excision repair - Paraburkholderia dioscoreae
KEGG pathway pdio03420
Organism: Paraburkholderia dioscoreae (Prokaryotes > Bacteria > Betaproteobacteria > Paraburkholderia)
The steps and any description are KEGG's general ones. This genome's genes are matched to them by orthology.
Class: Genetic Information Processing > Replication and repair

## Genes
* mfd (PDMSB3_1982): Transcription-repair-coupling factor [K03723; EC 5.6.2.4]
* uvrA (PDMSB3_0435): excinuclease ABC subunit A [K03701]
* PDMSB3_1478: UvrABC system protein A [K03701]
* PDMSB3_3375: Excinuclease ATPase subunit [K03701]
* uvrB (PDMSB3_1389): excinulease of nucleotide excision repair, DNA damage recognition component [K03702]
* uvrC (PDMSB3_3193): UvrABC system protein C [K03703]
* uvrD (PDMSB3_3094): DNA helicase II [K03657; EC 5.6.2.4]
* PDMSB3_3246: DNA helicase [K03657; EC 5.6.2.4]
* polA (PDMSB3_0221.1): fused DNA polymerase I 5'->3' exonuclease; 3'->5' polymerase; 3'->5' exonuclease [K02335; EC 2.7.7.7]
* ligA (PDMSB3_2601): DNA ligase, NAD(+)-dependent [K01972; EC 6.5.1.2]
* PDMSB3_1925.1: DNA helicase, Rad3 [K10844; EC 5.6.2.3]
